Organism: Arabidopsis thaliana
Source: PlantRegMap

Targets with a motif in open or footprinted chromatin (292):
AT5G66910 TCP15 AT3G19274 AT3G25727 NAC102 PSAE-2 AT3G11800 AT1G25375 AT5G03350 AT1G68670 MYB3R-3 AT4G23880 IQD13 AT5G39770 AT4G24630 AT1G65720 AT5G05550 AT1G80530 AT5G67200 IQD22 CRR3 AT5G44410 ERF2 SUO GPX6
AT1G23465 PPa2 CRK3 AT5G18200 SIB1 GSTU22 DGK3 AT1G22610 AT5G64550 CAM3 CMPG2 AT1G23440 AT1G16500 AT5G13760 AT5G39970 AT1G76600 AGC2-1 PNC2 AT5G47590 FZL IDH-V SAD2 AT4G10940 AT3G49790 LTO1
AT5G45180 AT1G71180 AT3G63020 AT5G59990 NIMIN-2 CYP72A15 AT3G59765 AT4G03150 AT3G60490 TAS1B PFI PIP5K6 LACS7 AT3G12130 TBL9 AT3G16560 TAS1A AT3G29230 AT3G44190 TAS3 ARD3 LHCB6 AT1G06010 AT5G14080 AT1G03140
RPN13 AT2G23890 NIMIN1 AT3G01160 APG5 CYP72A13 AT1G01225 AT1G73210 SPY RABA4a AT1G71520 AT2G18190 AT1G78410 AT1G03150 AT4G26095 HHP5 GGH3 AT4G37895 AT3G11110 AT2G47640 AT4G15020 RDR1 AT5G46595 AT2G02610 AT3G62860
SPA1 AT5G51830 AT2G29260 AT5G22450 NUDT18 SRF3 AT5G03100 MUR3 AT5G63290 ACR12 AT5G01542 AT5G25080 AT3G15940 AT3G14380 SIZ1 SSI2 NIP2 WRKY51 EMB3120 AT4G28815 STV1 GIP1 DGK2 PP5.2 AT5G25070
AT1G29640 AT5G65130 AT2G27480 KCO1 UGT88A1 AT4G36790 AT5G64552 AT1G17850 AT5G35735 DHAR2 AT4G08210 AT5G25930 AT3G21650 AT2G28270 UGT75B1 AT1G49850 AT2G34340 AT1G80910 ARGOS AT2G34355 NRP2 JAZ3 AT3G13224 AT3G11825 TIR1
HAI1 AT5G07870 MFP2 AT3G03420 AT5G57655 MAX2 AT1G61970 AT5G02025 PSRP3/1 AT1G25550 PTAC3 PYL7 AT5G61820 scpl29 AT4G24530 AT4G21240 AT5G11930 AT5G05250 ERF-1 NAC004 AT2G32905 GATA15 AT5G66780 AT5G61830 AT5G38500
EBF1 TGA7 AT4G24160 AT5G01070 ACR11 AT1G67105 AT2G39400 CBF4 AT1G15830 NAC014 TPR3 GSTU7 AtS40-3 bZIP52 AT4G11990 AT5G35690 AT1G21680 DJ1A UPL7 AT5G17000 AT1G20970 AT5G04020 AER AT4G00905 TPR2
AT2G15320 WR3 AT1G77040 AT5G54540 AT5G09800 AT4G11350 AT1G09660 ORP3B CYP705A5 AT4G00752 AT1G32172 CYP81D11 AT5G38520 AT1G17860 P5CS1 BZIP53 AT3G01170 NAC032 HSI2 AT1G26090 IRX15-L CYP89A5 SEN1 ANTR2 AT3G16280
AT3G17940 AT3G50651 EXO70H4 NDT2 DHDPS1 AT2G20250 AT5G45630 AT3G48240 CRK36 AT3G49650 HDA9 AT4G15010 AT3G13223 FH6 AT1G27050 AT3G50850 ASG3 AT3G53400 AT5G65260 MRPL11 eIF4E3 HISN5B TSO1 AT3G08780 MAPKKK14
AT4G30260 AT1G08670 AT1G18335 AT5G01030 AT1G16870 AT5G64170 AT5G14470 AT5G64180 KNAT4 AT4G10500 AT1G56145 AT1G79710 CSLC6 MGT1 AT5G07860 TBL22 SPPL2 AT2G46550 AT3G22770 SRPK4 AT4G38310 PSBO2 AT4G35980 AT3G62422 ROT3
AT4G23530 AT3G08790 AT3G53402 PAR2 AGC1.5 PMDH2 AT3G11100 WNK4 RAD9 ERF10 SSP5 HSL1 CER1 GLR1.3 LHT7 EXL3 AT5G37980

Regulon: TGA1 targets
Transcription factor gene: AT5G65210
